Gut microbiome atlas model msp_0989: Biotin metabolism
Organism: unclassified Coprococcus (metagenomic species pangenome msp_0989)
4 reactions.
The model file names no subsystems; reactions are grouped by the subsystem or pathway that their identifiers have in BiGG, VMH, KEGG or MetaCyc, so a group may be only a fragment of its pathway.

1. Biotin:CoA ligase (AMP-forming) (rxn00792), EC 6.2.1.11, 6.3.4.9, 6.3.4.10, 6.3.4.11, 6.3.4.15
   PPi + Biotinyl-5-AMP → ATP + H+ + BIOT  (cytosol)

2. 6-Carboxyhexanoyl-CoA:L-alanine C-carboxyhexanoyltransferase (rxn02297), EC 2.3.1.47
   L-Alanine + H+ + Pimeloyl-CoA → CoA + CO2 + 8-Amino-7-oxononanoate  (cytosol)

3. S-Adenosyl-L-methionine:8-amino-7-oxononanoate aminotransferase (rxn02312), EC 2.6.1.62
   7-8-Diaminononanoate + S-Adenosyl-4-methylthio-2-oxobutanoate → S-Adenosyl-L-methionine + 8-Amino-7-oxononanoate  (cytosol)

4. Biotinyl-5'-AMP:apo-[carboxylase] ligase (AMP-forming) (rxn06864), EC 6.3.4.9, 6.3.4.10, 6.3.4.11, 6.3.4.15
   Biotinyl-5-AMP + Apo-[carboxylase] → AMP + Holo-[carboxylase]  (cytosol)